Biotin biosynthesis in Kytococcus sedentarius DSM 20547

Class: Cofactor biosynthesis. Proteins placed by automatic annotation (unreviewed entries).

Sub-pathway: biotin from 7,8-diaminononanoate
Step 2 of 2: biotin synthase (EC 2.8.1.6). Genes: bioB (Ksed_26490, C7NGS7)
  (4R,5S)-dethiobiotin + (sulfur carrier)-SH + 2 reduced [2Fe-2S]-[ferredoxin] + 2 S-adenosyl-L-methionine = (sulfur carrier)-H + biotin + 2 5'-deoxyadenosine + 2 L-methionine + 2 oxidized [2Fe-2S]-[ferredoxin] [RHEA:22060]
